Purine metabolism - Bartonella alsatica
KEGG pathway bals00230
Organism: Bartonella alsatica (Prokaryotes > Bacteria > Alphaproteobacteria > Bartonella)
Derived from the reference map by orthology, which does not show that the pathway is active here.
Class: Metabolism > Nucleotide metabolism

[De novo purine biosynthesis, PRPP + glutamine => IMP (module M00048, complete in this genome)]
(1) 5-Phospho-alpha-D-ribose 1-diphosphate + L-Glutamine => 5-Phosphoribosylamine. 5-Phosphoribosylamine + Diphosphate + L-Glutamate <=> L-Glutamine + 5-Phospho-alpha-D-ribose 1-diphosphate + H2O (R01072, EC 2.4.2.14). Catalysed by amidophosphoribosyltransferase: HWV54_06080.
(2) 5-Phosphoribosylamine => 5'-Phosphoribosylglycinamide. ATP + 5-Phosphoribosylamine + Glycine <=> ADP + Orthophosphate + 5'-Phosphoribosylglycinamide (R04144, EC 6.3.4.13). Catalysed by phosphoribosylamine---glycine ligase: purD (HWV54_05590).
(3) 5'-Phosphoribosylglycinamide => 5'-Phosphoribosyl-N-formylglycinamide. 10-Formyltetrahydrofolate + 5'-Phosphoribosylglycinamide <=> Tetrahydrofolate + 5'-Phosphoribosyl-N-formylglycinamide (R04325, EC 2.1.2.2). Catalysed by phosphoribosylglycinamide formyltransferase 1: HWV54_00625.
(4) 5'-Phosphoribosyl-N-formylglycinamide => 2-(Formamido)-N1-(5'-phosphoribosyl)acetamidine. ATP + 5'-Phosphoribosyl-N-formylglycinamide + L-Glutamine + H2O <=> ADP + Orthophosphate + 2-(Formamido)-N1-(5'-phosphoribosyl)acetamidine + L-Glutamate (R04463, EC 6.3.5.3). Catalysed by phosphoribosylformylglycinamidine synthase subunit PurS: purS (HWV54_00665); phosphoribosylformylglycinamidine synthase subunit PurQ / glutaminase: purQ (HWV54_00670); phosphoribosylformylglycinamidine synthase subunit PurL: purL (HWV54_00675).
(5) 2-(Formamido)-N1-(5'-phosphoribosyl)acetamidine => Aminoimidazole ribotide. ATP + 2-(Formamido)-N1-(5'-phosphoribosyl)acetamidine <=> ADP + Orthophosphate + Aminoimidazole ribotide (R04208, EC 6.3.3.1). Catalysed by phosphoribosylformylglycinamidine cyclo-ligase: HWV54_00620.
(6) Aminoimidazole ribotide => 5-Carboxyamino-1-(5-phospho-D-ribosyl)imidazole. ATP + Aminoimidazole ribotide + HCO3- <=> ADP + Orthophosphate + 5-Carboxyamino-1-(5-phospho-D-ribosyl)imidazole (R07404, EC 6.3.4.18). Catalysed by 5-(carboxyamino)imidazole ribonucleotide synthase: HWV54_02890.
(7) 5-Carboxyamino-1-(5-phospho-D-ribosyl)imidazole <=> 1-(5-Phospho-D-ribosyl)-5-amino-4-imidazolecarboxylate (R07405, EC 5.4.99.18). Catalysed by 5-(carboxyamino)imidazole ribonucleotide mutase: purE (HWV54_02880).
(8) 1-(5-Phospho-D-ribosyl)-5-amino-4-imidazolecarboxylate <=> 1-(5'-Phosphoribosyl)-5-amino-4-(N-succinocarboxamide)-imidazole. ATP + 1-(5-Phospho-D-ribosyl)-5-amino-4-imidazolecarboxylate + L-Aspartate <=> ADP + Orthophosphate + 1-(5'-Phosphoribosyl)-5-amino-4-(N-succinocarboxamide)-imidazole (R04591, EC 6.3.2.6). Catalysed by phosphoribosylaminoimidazole-succinocarboxamide synthase: HWV54_00660.
(9) 1-(5'-Phosphoribosyl)-5-amino-4-(N-succinocarboxamide)-imidazole <=> 1-(5'-Phosphoribosyl)-5-amino-4-imidazolecarboxamide. 1-(5'-Phosphoribosyl)-5-amino-4-(N-succinocarboxamide)-imidazole <=> Fumarate + 1-(5'-Phosphoribosyl)-5-amino-4-imidazolecarboxamide (R04559, EC 4.3.2.2). Catalysed by adenylosuccinate lyase: HWV54_00650.
(10) 1-(5'-Phosphoribosyl)-5-amino-4-imidazolecarboxamide => 1-(5'-Phosphoribosyl)-5-formamido-4-imidazolecarboxamide. 10-Formyltetrahydrofolate + 1-(5'-Phosphoribosyl)-5-amino-4-imidazolecarboxamide <=> Tetrahydrofolate + 1-(5'-Phosphoribosyl)-5-formamido-4-imidazolecarboxamide (R04560, EC 2.1.2.3). Catalysed by phosphoribosylaminoimidazolecarboxamide formyltransferase / IMP cyclohydrolase: purH (HWV54_03600).
(11) 1-(5'-Phosphoribosyl)-5-formamido-4-imidazolecarboxamide <=> IMP. IMP + H2O <=> 1-(5'-Phosphoribosyl)-5-formamido-4-imidazolecarboxamide (R01127, EC 3.5.4.10). Catalysed by phosphoribosylaminoimidazolecarboxamide formyltransferase / IMP cyclohydrolase: purH.

[Guanine ribonucleotide biosynthesis, IMP => GDP,GTP (module M00050, complete in this genome)]
(1) IMP => Xanthosine 5'-phosphate. IMP + NAD+ + H2O <=> Xanthosine 5'-phosphate + NADH + H+ (R01130, EC 1.1.1.205). Catalysed by IMP dehydrogenase: guaB (HWV54_04775).
(2) Xanthosine 5'-phosphate => GMP. ATP + Xanthosine 5'-phosphate + Ammonia <=> AMP + Diphosphate + GMP (R01230, EC 6.3.5.2). Catalysed by GMP synthase (glutamine-hydrolysing): HWV54_03655, guaA (HWV54_04790). Alternatively: ATP + Xanthosine 5'-phosphate + L-Glutamine + H2O <=> AMP + Diphosphate + GMP + L-Glutamate (R01231, EC 6.3.5.2). Catalysed by GMP synthase (glutamine-hydrolysing): HWV54_03655, guaA.
(3) GMP <=> GDP. ATP + GMP <=> ADP + GDP (R00332, EC 2.7.4.8). Catalysed by guanylate kinase: gmk (HWV54_06150).
(4) GDP <=> GTP. ATP + GDP <=> ADP + GTP (R00330, EC 2.7.4.6). Catalysed by nucleoside-diphosphate kinase: ndk (HWV54_06210).

[Adenine ribonucleotide biosynthesis, IMP => ADP,ATP (module M00049, complete in this genome)]
(1) IMP => N6-(1,2-Dicarboxyethyl)-AMP. GTP + IMP + L-Aspartate <=> GDP + Orthophosphate + N6-(1,2-Dicarboxyethyl)-AMP (R01135, EC 6.3.4.4). Catalysed by adenylosuccinate synthase: HWV54_05350.
(2) N6-(1,2-Dicarboxyethyl)-AMP => AMP. N6-(1,2-Dicarboxyethyl)-AMP <=> Fumarate + AMP (R01083, EC 4.3.2.2). Catalysed by adenylosuccinate lyase: HWV54_00650.
(3) AMP <=> ADP. ATP + AMP <=> 2 ADP (R00127, EC 2.7.4.3). Catalysed by adenylate kinase: HWV54_00925.
(4) ADP <=> ATP. ATP + NDP <=> ADP + Nucleoside triphosphate (R00331, EC 2.7.4.6). Catalysed by nucleoside-diphosphate kinase: ndk.

[Deoxyribonucleotide biosynthesis, ADP/GDP/CDP/UDP => dATP/dGTP/dCTP/dUTP (module M00053, complete in this genome)]
(1) ADP => dADP. dADP + Thioredoxin disulfide + H2O <=> Thioredoxin + ADP (R02017, EC 1.17.4.1). Catalysed by ribonucleoside-diphosphate reductase alpha chain: nrdE (HWV54_04845); ribonucleoside-diphosphate reductase beta chain: nrdF (HWV54_04850).
(2) dADP <=> dATP. ATP + dADP <=> ADP + dATP (R01137, EC 2.7.4.6). Catalysed by nucleoside-diphosphate kinase: ndk.
(3) New starting compound: GDP => dGDP. dGDP + Thioredoxin disulfide + H2O <=> GDP + Thioredoxin (R02019, EC 1.17.4.1). Catalysed by ribonucleoside-diphosphate reductase alpha chain: nrdE; ribonucleoside-diphosphate reductase beta chain: nrdF.
(4) dGDP <=> dGTP. ATP + dGDP <=> ADP + dGTP (R01857, EC 2.7.4.6). Catalysed by nucleoside-diphosphate kinase: ndk.
(5) New starting compound: CDP => dCDP. dCDP + Thioredoxin disulfide + H2O <=> Thioredoxin + CDP (R02024, EC 1.17.4.1). Catalysed by ribonucleoside-diphosphate reductase alpha chain: nrdE; ribonucleoside-diphosphate reductase beta chain: nrdF.
(6) dCDP => dCTP. ATP + dCDP <=> ADP + dCTP (R02326, EC 2.7.4.6). Catalysed by nucleoside-diphosphate kinase: ndk.
(7) New starting compound: UDP => dUDP. dUDP + Thioredoxin disulfide + H2O <=> Thioredoxin + UDP (R02018, EC 1.17.4.1). Catalysed by ribonucleoside-diphosphate reductase alpha chain: nrdE; ribonucleoside-diphosphate reductase beta chain: nrdF.
(8) dUDP => dUTP. ATP + dUDP <=> ADP + dUTP (R02331, EC 2.7.4.6). Catalysed by nucleoside-diphosphate kinase: ndk.

[Further reactions]
* Adenosine => Inosine. Adenosine + H2O <=> Inosine + Ammonia (R01560, EC 3.5.4.4). Catalysed by purine-nucleoside/S-methyl-5'-thioadenosine phosphorylase / adenosine deaminase: pgeF (HWV54_01665).
* Inosine <=> Hypoxanthine. Inosine + Orthophosphate <=> Hypoxanthine + alpha-D-Ribose 1-phosphate (R01863, EC 2.4.2.1). Catalysed by purine-nucleoside/S-methyl-5'-thioadenosine phosphorylase / adenosine deaminase: pgeF.
* Guanosine <=> Guanine. Guanosine + Orthophosphate <=> Guanine + alpha-D-Ribose 1-phosphate (R02147, EC 2.4.2.1). Catalysed by purine-nucleoside/S-methyl-5'-thioadenosine phosphorylase / adenosine deaminase: pgeF.
* D-Ribose 5-phosphate => 5-Phospho-alpha-D-ribose 1-diphosphate. ATP + D-Ribose 5-phosphate <=> AMP + 5-Phospho-alpha-D-ribose 1-diphosphate (R01049, EC 2.7.6.1). Catalysed by ribose-phosphate pyrophosphokinase: HWV54_01670.
* dAMP <=> dADP. ATP + dAMP <=> ADP + dADP (R01547, EC 2.7.4.3). Catalysed by adenylate kinase: HWV54_00925.
* dAMP <=> Deoxyadenosine. dAMP + H2O <=> Deoxyadenosine + Orthophosphate (R02088, EC 3.1.3.89). Catalysed by 5'-nucleotidase: HWV54_06030.
* Adenosine <=> Adenine. Adenosine + Orthophosphate <=> Adenine + alpha-D-Ribose 1-phosphate (R01561, EC 2.4.2.1). Catalysed by purine-nucleoside/S-methyl-5'-thioadenosine phosphorylase / adenosine deaminase: pgeF.
* dGTP => dGMP. dGTP + H2O <=> dGMP + Diphosphate (R01855, EC 3.6.1.-). Catalysed by XTP/dITP diphosphohydrolase: HWV54_04195.
* dGMP <=> Deoxyguanosine. dGMP + H2O <=> Deoxyguanosine + Orthophosphate (R01968, EC 3.1.3.89). Catalysed by 5'-nucleotidase: HWV54_06030.
* dGMP <=> dGDP. ATP + dGMP <=> ADP + dGDP (R02090, EC 2.7.4.8). Catalysed by guanylate kinase: gmk.
* N6-Succino-2-amino-2'-deoxyadenylate => dZMP. N6-Succino-2-amino-2'-deoxyadenylate <=> dZMP + Fumarate (R12851, EC 4.3.2.2). Catalysed by adenylosuccinate lyase: HWV54_00650.
* dZMP => dZDP. dZMP + ATP <=> dZDP + ADP (R12852, EC 2.7.4.8). Catalysed by guanylate kinase: gmk.
* dZDP => dZTP. dZDP + ATP <=> dZTP + ADP (R12853, EC 2.7.4.6). Catalysed by nucleoside-diphosphate kinase: ndk.
* dGTP => Deoxyguanosine. dGTP + H2O <=> Deoxyguanosine + Triphosphate (R01856, EC 3.1.5.1). Catalysed by dGTPase: HWV54_00765.
* GTP => Guanosine 3'-diphosphate 5'-triphosphate. ATP + GTP <=> AMP + Guanosine 3'-diphosphate 5'-triphosphate (R00429, EC 2.7.6.5). Catalysed by GTP diphosphokinase / guanosine-3',5'-bis(diphosphate) 3'-diphosphatase: HWV54_05980.
* Guanosine 3'-diphosphate 5'-triphosphate <=> Guanosine 3',5'-bis(diphosphate). Guanosine 3'-diphosphate 5'-triphosphate + H2O <=> Guanosine 3',5'-bis(diphosphate) + Orthophosphate (R03409, EC 3.6.1.11, 3.6.1.40). Catalysed by exopolyphosphatase / guanosine-5'-triphosphate,3'-diphosphate pyrophosphatase: HWV54_00710.
* Guanosine 3',5'-bis(diphosphate) <=> GDP. Guanosine 3',5'-bis(diphosphate) + H2O <=> GDP + Diphosphate (R00336, EC 3.1.7.2). Catalysed by GTP diphosphokinase / guanosine-3',5'-bis(diphosphate) 3'-diphosphatase: HWV54_05980.
* IDP <=> ITP. ATP + IDP <=> ADP + ITP (R00722, EC 2.7.4.6). Catalysed by nucleoside-diphosphate kinase: ndk.
* ITP => IMP. ITP + H2O <=> IMP + Diphosphate (R00720, EC 3.6.1.66). Catalysed by XTP/dITP diphosphohydrolase: HWV54_04195.
* alpha-D-Ribose 1-phosphate <=> D-Ribose 5-phosphate (R01057, EC 5.4.2.2). Catalysed by phosphoglucomutase: HWV54_02665.
* XTP => Xanthosine 5'-phosphate. XTP + H2O <=> Xanthosine 5'-phosphate + Diphosphate (R02720, EC 3.6.1.66). Catalysed by XTP/dITP diphosphohydrolase: HWV54_04195.
* dIDP <=> dITP. ATP + dIDP <=> ADP + dITP (R03530, EC 2.7.4.6). Catalysed by nucleoside-diphosphate kinase: ndk.
* dITP => 2'-Deoxyinosine 5'-phosphate. dITP + H2O <=> 2'-Deoxyinosine 5'-phosphate + Diphosphate (R03531, EC 3.6.1.66). Catalysed by XTP/dITP diphosphohydrolase: HWV54_04195.
* 2',3'-Cyclic AMP => 3'-AMP. 2',3'-Cyclic AMP + H2O <=> 3'-AMP (R03537, EC 3.1.4.16). Catalysed by 2',3'-cyclic-nucleotide 2'-phosphodiesterase: HWV54_02930.
* 2',3'-Cyclic GMP => Guanosine 3'-phosphate. 2',3'-Cyclic GMP + H2O <=> Guanosine 3'-phosphate (R05135, EC 3.1.4.16). Catalysed by 2',3'-cyclic-nucleotide 2'-phosphodiesterase: HWV54_02930.

[Modules complete in this genome]
* De novo purine biosynthesis, PRPP + glutamine => IMP (M00048)
* Adenine ribonucleotide biosynthesis, IMP => ADP,ATP (M00049)
* Guanine ribonucleotide biosynthesis, IMP => GDP,GTP (M00050)
* Deoxyribonucleotide biosynthesis, ADP/GDP/CDP/UDP => dATP/dGTP/dCTP/dUTP (M00053)
* PRPP biosynthesis, ribose-5P => PRPP (M00005)
